Protein ubiquitination in Chanos chanos

Class: Protein modification. Proteins placed by automatic annotation (unreviewed entries).

Member: non-specific serine/threonine protein kinase (EC 2.7.11.1). Genes: dcaf1 (A0A6J2W664)
  L-seryl-[protein] + ATP = O-phospho-L-seryl-[protein] + ADP + H(+) [RHEA:17989]
  L-threonyl-[protein] + ATP = O-phospho-L-threonyl-[protein] + ADP + H(+) [RHEA:46608]
Member: small monomeric GTPase (EC 3.6.5.2). Genes: rab40b (A0A6J2VD69), rab40c (A0A6J2WMB4)
  GTP + H2O = GDP + phosphate + H(+) [RHEA:19669]
Member: non-specific serine/threonine protein kinase (EC 2.7.11.1). Genes: dcaf1 (A0A6J2W6H5)
  L-threonyl-[protein] + ATP = O-phospho-L-threonyl-[protein] + ADP + H(+) [RHEA:46608]
  L-seryl-[protein] + ATP = O-phospho-L-seryl-[protein] + ADP + H(+) [RHEA:17989]
Other members. Genes: asb12b (A0A6J2UK04), syvn1 (A0A6J2UL96), LOC115804855 (A0A6J2ULN1), traf6 (A0A6J2UN21), cul4b (A0A6J2UN49), LOC115805268 (A0A6J2UNN0), siah1 (A0A6J2UPN7), LOC115805703 (A0A6J2UQ70), asb7 (A0A6J2UQR6), klhl3 (A0A6J2UR82), LOC115805634 (A0A6J2US32), cul2 (A0A6J2USA7), tiparp (A0A6J2UT01), trip12 (A0A6J2UU06), LOC115806829 (A0A6J2UU13), wwp1 (A0A6J2UVD2), anapc2 (A0A6J2UWJ5), cul1b (A0A6J2UWW2), hecw1a (A0A6J2UX76), LOC115808166 (A0A6J2UXJ3), socs6a (A0A6J2UXK0), uba1 (A0A6J2UXK8), klhl17 (A0A6J2UXX8), dtx3 (A0A6J2UY52), rnf41 (A0A6J2UYL8), asb8 (A0A6J2UYN4), ube4b (A0A6J2UYR7), huwe1 (A0A6J2UYX7), fbxo45 (A0A6J2UZ22), spsb3b (A0A6J2UZF0), dcaf11 (A0A6J2UZG1), nedd4l (A0A6J2UZQ4), klhl15 (A0A6J2UZR0), spsb1 (A0A6J2UZZ5), rnf114 (A0A6J2V062), klhl21 (A0A6J2V0X9), enc2 (A0A6J2V113), uhrf2 (A0A6J2V122), asb14b (A0A6J2V147), marchf9 (A0A6J2V1X8), ubr2 (A0A6J2V257), asb10 (A0A6J2V2L6), asb2a.1 (A0A6J2V4I5), asb15b (A0A6J2V555), prkn (A0A6J2V5K7), rnf8 (A0A6J2V6C3), fbxo9 (A0A6J2V6F6), LOC115810253 (A0A6J2V6U3), socs5b (A0A6J2V7J1), sh3rf1 (A0A6J2V8C2), fbxo5 (A0A6J2V8L1), anapc4 (A0A6J2V9A1), LOC115811400 (A0A6J2V9F1), socs2 (A0A6J2V9N7), cul3a (A0A6J2V9P3), marchf11 (A0A6J2VA78), anapc5 (A0A6J2VAU3), mib1 (A0A6J2VB25), rnf40 (A0A6J2VB59), LOC115810611 (A0A6J2VB64), cul1a (A0A6J2VB76), socs7 (A0A6J2VBI6), wwp2 (A0A6J2VCA9), LOC115811483 (A0A6J2VCT4), sharpin (A0A6J2VDA2), rnf2 (A0A6J2VDB2), socs5a (A0A6J2VDH9), hecw1b (A0A6J2VEF1), rnf20 (A0A6J2VEH2), klhl20 (A0A6J2VEL4), spsb4a (A0A6J2VEX8), parp2 (A0A6J2VF79), LOC115812223 (A0A6J2VFI4), neurl2 (A0A6J2VFU5), rnf182 (A0A6J2VFV2), LOC115812492 (A0A6J2VFY5), socs6b (A0A6J2VGC4), socs3b (A0A6J2VH80), LOC115812481 (A0A6J2VHR2), LOC115813030 (A0A6J2VHX8), anapc16 (A0A6J2VIG2), wsb1 (A0A6J2VIJ3), itcha (A0A6J2VIZ1), mkrn2 (A0A6J2VJ29), asb3 (A0A6J2VJA6), cul3b (A0A6J2VKQ8), rnf152 (A0A6J2VKV6), LOC115814372 (A0A6J2VM97), cbl (A0A6J2VMB9), uba7 (A0A6J2VMC6), socs9 (A0A6J2VMF2), asb6 (A0A6J2VMN3), rnf168 (A0A6J2VMT4), cisha (A0A6J2VMX2), cishb (A0A6J2VN66), cul5a (A0A6J2VND2), asb13a.2 (A0A6J2VNH0), rad18 (A0A6J2VNH3), asb14a (A0A6J2VNW2), rbck1 (A0A6J2VNW7), crbn (A0A6J2VPM8), hecw2b (A0A6J2VPP6), ube4a (A0A6J2VPZ1), LOC115815546 (A0A6J2VQK3), LOC115815778 (A0A6J2VRE5), LOC115815700 (A0A6J2VRF4), LOC115815631 (A0A6J2VRU7), klhl22 (A0A6J2VRX4), hectd1 (A0A6J2VS80), LOC115815294 (A0A6J2VSE7), cul4a (A0A6J2VUK1), cbll1 (A0A6J2VVE0), prpf19 (A0A6J2VWD2), dtx4a (A0A6J2VXA1), shrprbck1r (A0A6J2VXF9), mkrn1 (A0A6J2VXP6), marchf4a (A0A6J2VXQ5), LOC115817866 (A0A6J2VXS6), mylipb (A0A6J2VZA8), socs1b (A0A6J2VZU6), fbxo32 (A0A6J2W129), dcaf13 (A0A6J2W1C8), keap1b (A0A6J2W2E3), rnf185 (A0A6J2W3G5), dtx1 (A0A6J2W4G5), fbxo43 (A0A6J2W6F0), cblc (A0A6J2W726), LOC115820763 (A0A6J2W7P9), mib2 (A0A6J2W7Y6), itchb (A0A6J2W907), asb11 (A0A6J2WAE2), mkrn4 (A0A6J2WAZ5), asb1 (A0A6J2WBG5), rnf146 (A0A6J2WBI1), mycbp2 (A0A6J2WC70), asb18 (A0A6J2WCK1), ubr1 (A0A6J2WCS9), hecw2a (A0A6J2WD33), ubr3 (A0A6J2WDC4), asb5a (A0A6J2WE99), asb5b (A0A6J2WF18), LOC115823134 (A0A6J2WFH4), LOC115822672 (A0A6J2WGF5), rnf5 (A0A6J2WGW4), marchf4b (A0A6J2WGY8), fbxo25 (A0A6J2WH10), fbxl5 (A0A6J2WH77), dtx4b (A0A6J2WHN9), uba6 (A0A6J2WHW0), LOC115824037 (A0A6J2WI21), mylipa (A0A6J2WI22), fbxo31 (A0A6J2WKB4), socs4 (A0A6J2WKI8), LOC115825975 (A0A6J2WM00), asb4 (A0A6J2WM36), LOC115826422 (A0A6J2WNH9), LOC115825481 (A0A6J2WNM1), LOC115826565 (A0A6J2WNX5), LOC115825450 (A0A6J2WP57), socs1a (A0A6J2WQ82), smurf1 (A0A6J2WQJ4), znrf3 (A0A6J2WSV3), wsb2 (A0A6J2WSZ9), ube3a (A0A6J2WTF6), rnf215 (A0A6J2WTK8), chfr (A0A6J2WTL3), uhrf1 (A0A6J2WTX0), ubac1 (A0A6J2WU57), herc2 (A0A6J2WUD9), ttc3 (A0A6J2WUM8), cblb (A0A6J2WVI1), ltn1 (A0A6J2WW47), asb12a (A0A6J2WWA2), rnf43 (A0A6J2WWA5), dtx2 (A0A6J2WWR4), smurf2 (A0A6J2WY94), siah2l (A0A6J2WY95), skp1 (A0A6J2WYC7), spop (A0A6J2WYQ2), LOC115829677 (A0A6J2WZE9), spsb3a (A0A6J2WZM9), rnf166 (A0A6J2WZQ6), asb16 (A0A6J2WZX6), nedd4a (A0A6J2X070), si:dkey-23n7.10 (A0A6J2X1S9)
